A KEGG organism pathway
Organism: Pseudomonas viridiflava (Prokaryotes > Bacteria > other Gammaproteobacteria > Pseudomonas)
The steps and any description are KEGG's general ones. This genome's genes are matched to them by orthology.
Only part of this genome's gene assignments is listed here.

## Interactions and regulation (reference wiring, genes placed by orthology)
- Key: -> activation, -| inhibition, => induced expression, =| repressed expression, --- binding, -+- dissociation, ..> indirect effect, -/- lost interaction, ... state change.
- CFBP1590__1487 [qseC]/CFBP1590__1763 [qseC] -> qseB; kdpE (phosphorylation)
- CFBP1590__2698 [toxJ] => ribA; ribD

## Genes
- ribA (CFBP1590_0803): GTP cyclohydrolase-2 [K01497; EC 3.5.4.25]
- DHS1 (CFBP1590__1648): Phospho-2-dehydro-3-deoxyheptonate aldolase 1, chloroplastic [K01626; EC 2.5.1.54]
- aroF (CFBP1590__2122): Phospho-2-dehydro-3-deoxyheptonate aldolase, Tyr-sensitive [K01626; EC 2.5.1.54]
- aroF (CFBP1590__2916): Phospho-2-dehydro-3-deoxyheptonate aldolase, Tyr-sensitive [K01626; EC 2.5.1.54]
- trpE (CFBP1590_0675): Anthranilate synthase component 1 [K01657; EC 4.1.3.27]
- trpG (CFBP1590_0702): Anthranilate synthase component 2 [K01658; EC 4.1.3.27]
- pel (CFBP1590__2403): Pectate lyase [K01728; EC 4.2.2.2]
- CFBP1590_0429: AMP-dependent synthetase and ligase [K01897; EC 6.2.1.3]
- fadD (CFBP1590__1463): Long-chain-fatty-acid--CoA ligase [K01897; EC 6.2.1.3]
- fadD (CFBP1590__1464): Long-chain-fatty-acid--CoA ligase [K01897; EC 6.2.1.3]
- CFBP1590__2883: branched-chain amino acid ABC transporter permease [K01997]
- CFBP1590__4741: Leu/Ile/Val-binding protein homolog 1 [K01999]
- CFBP1590__3149: Probable peptide ABC transporter ATP-binding protein y4tR [K02031]
- CFBP1590__2345: ABC transporter permease [K02033]
- potA (CFBP1590__3089): Spermidine/putrescine import ATP-binding protein PotA [K02052]
- potA (CFBP1590__3878): Spermidine/putrescine import ATP-binding protein PotA [K02052]
- CFBP1590_0558: binding-protein dependent transport system inner membrane protein [K02053]
- CFBP1590_0559: ABC transporter permease [K02053]
- CFBP1590__2529: extracellular solute-binding protein [K02055]
- secA (CFBP1590__1181): Protein translocase subunit SecA [K03070; EC 7.4.2.8]
- secB (CFBP1590__5139): Protein-export protein SecB [K03071]
- secY (CFBP1590_0755): preprotein translocase subunit SecY [K03076]
- ffh (CFBP1590__4112): Signal recognition particle protein [K03106; EC 3.6.5.4]
- ftsY (CFBP1590__4895): fused signal recognition particle receptor [K03110]
- yidC (CFBP1590__5459): YidC/Oxa1 family membrane protein insertase [K03217]
- hfq (CFBP1590__4764): host factor-I protein [K03666]
- CFBP1590__1487: histidine kinase [K07645; EC 2.7.13.3]
- CFBP1590__1763: sensor histidine kinase QseC [K07645; EC 2.7.13.3]
- qseB (CFBP1590__1488): two-component system, OmpR family, response regulator QseB [K07666]
- qseB (CFBP1590__1764): two-component system, OmpR family, response regulator QseB [K07666]
- kdpE (CFBP1590__2100): two-component system, OmpR family, KDP operon response regulator KdpE [K07667]
- CFBP1590__5025: cyclic nucleotide-binding protein [K10914]
- ribD (CFBP1590_0797): Riboflavin biosynthesis protein RibD [K11752; EC 3.5.4.26, 1.1.1.193]
- phaG (CFBP1590__3201): rhamnosyltransferase subunit A [K18100; EC 2.4.1.-]
- CFBP1590__2698: LuxR family transcriptional regulator, activator of tox operons [K20330]

The pathway described above: Quorum sensing - Pseudomonas viridiflava
KEGG pathway pvd02024
Class: Cellular Processes > Cellular community - prokaryotes
